Pathway: Glutathione metabolism - Stutzerimonas degradans
KEGG pathway sdeg00480
Organism: Stutzerimonas degradans (Prokaryotes > Bacteria > other Gammaproteobacteria > Stutzerimonas)
The steps and any description are KEGG's general ones. This genome's genes are matched to them by orthology.
Class: Metabolism > Metabolism of other amino acids

Glutathione biosynthesis, glutamate => glutathione (module M00118, complete in this genome)
Step 1: L-Glutamate => gamma-L-Glutamyl-L-cysteine. ATP + L-Glutamate + L-Cysteine <=> ADP + Orthophosphate + gamma-L-Glutamyl-L-cysteine (R00894, EC 6.3.2.2). Catalysed by glutamate---cysteine ligase: GOM96_09170.
Step 2: gamma-L-Glutamyl-L-cysteine => Glutathione. ATP + gamma-L-Glutamyl-L-cysteine + Glycine <=> ADP + Orthophosphate + Glutathione (R00497, EC 6.3.2.3). Catalysed by glutathione synthase: gshB (GOM96_11945).

Further reactions
  NADPH + Glutathione disulfide => NADP+ + Glutathione. 2 Glutathione + NADP+ <=> Glutathione disulfide + NADPH + H+ (R00115, EC 1.8.1.7). Catalysed by glutathione reductase (NADPH): gorA (GOM96_01270).
  Glutathione => Glutathione disulfide. Hydrogen peroxide + 2 Glutathione <=> Glutathione disulfide + 2 H2O (R00274, EC 1.11.1.9). Catalysed by glutathione peroxidase: GOM96_14985, GOM96_05675.
  Glutathione => Cys-Gly + L-Glutamate. Glutathione + H2O <=> Cys-Gly + L-Glutamate (R00494, EC 3.4.19.13). Catalysed by gamma-glutamyltranspeptidase / glutathione hydrolase: ggt (GOM96_11710).
  Cys-Gly => Glycine + L-Cysteine. Cys-Gly + H2O <=> L-Cysteine + Glycine (R00899, EC 3.4.11.1, 3.4.11.2). Catalysed by leucyl aminopeptidase: GOM96_16365; aminopeptidase N: pepN (GOM96_00880).
  Glutathione + L-Amino acid => (5-L-Glutamyl)-L-amino acid + Cys-Gly. Glutathione + L-Amino acid <=> Cys-Gly + (5-L-Glutamyl)-L-amino acid (R01262, EC 2.3.2.2). Catalysed by gamma-glutamyltranspeptidase / glutathione hydrolase: ggt.
  RX + Glutathione => R-S-Glutathione. RX + Glutathione <=> Halide + R-S-Glutathione (R03522, EC 2.5.1.18). Catalysed by glutathione S-transferase: GOM96_16895, GOM96_17320, GOM96_00945, GOM96_04345, GOM96_04655.
  R-S-Glutathione => R-S-Cysteinylglycine + L-Glutamate. R-S-Glutathione + H2O <=> R-S-Cysteinylglycine + L-Glutamate (R03916, EC 2.3.2.2). Catalysed by gamma-glutamyltranspeptidase / glutathione hydrolase: ggt.
  R-S-Cysteinylglycine => S-Substituted L-cysteine + Glycine. R-S-Cysteinylglycine + H2O <=> S-Substituted L-cysteine + Glycine (R04951, EC 3.4.11.1, 3.4.11.2). Catalysed by leucyl aminopeptidase: GOM96_16365; aminopeptidase N: pepN.
  NADP+ => NADPH. Isocitrate + NADP+ <=> 2-Oxoglutarate + CO2 + NADPH + H+ (R00267, EC 1.1.1.42). Catalysed by isocitrate dehydrogenase: GOM96_18030, GOM96_18035.
  NADP+ => NADPH. beta-D-Glucose 6-phosphate + NADP+ <=> D-Glucono-1,5-lactone 6-phosphate + NADPH + H+ (R02736, EC 1.1.1.363, 1.1.1.49). Catalysed by glucose-6-phosphate 1-dehydrogenase: GOM96_11440, zwf (GOM96_07285), zwf (GOM96_04115).
  L-Ornithine => Putrescine. L-Ornithine <=> Putrescine + CO2 (R00670, EC 4.1.1.17). Catalysed by ornithine decarboxylase: GOM96_14045.
  Putrescine => Spermidine. S-Adenosylmethioninamine + Putrescine <=> 5'-Methylthioadenosine + Spermidine (R01920, EC 2.5.1.16). Catalysed by spermidine synthase: speE (GOM96_01015).
  Cadaverine => Aminopropylcadaverine. S-Adenosylmethioninamine + Cadaverine <=> 5'-Methylthioadenosine + Aminopropylcadaverine (R08359, EC 2.5.1.16). Catalysed by spermidine synthase: speE.

Modules complete in this genome
  Glutathione biosynthesis, glutamate => glutathione (M00118)
